Organism: Phytohabitans flavus NBRC 107702, genome GCF_011764545.1 (Actinomycetota); 4 of 5 orthologous groups of one pathway present.

- DeoD, Purine-nucleoside phosphorylase (COG0813; EC 2.4.2.1): Pflav_RS32310 (WP_173040583.1, 236 aa)
- XapA, Purine nucleoside phosphorylase (COG0005; EC 2.4.2.1): Pflav_RS29030 (WP_173039747.1, 267 aa)
- Apt, Adenine/guanine phosphoribosyltransferases (COG0503; EC 2.4.2.7): Pflav_RS32740 (WP_232072177.1, 183 aa)
- HptA, Hypoxanthine-guanine phosphoribosyltransferase (COG0634; EC 2.4.2.8): Pflav_RS31970 (WP_173040530.1, 191 aa)
Not found in this genome: Hpt1 (COG2236)

Pathway or system: Purine salvage.
